Organism: Pseudonocardia cypriaca. Proteins placed by automatic annotation (unreviewed entries).

Sub-pathway: L-kynurenine from L-tryptophan
Step 1 of 2: tryptophan 2,3-dioxygenase (EC 1.13.11.11). Genes: kynA (FB388_5674, A0A543FX74)
  L-tryptophan + O2 = N-formyl-L-kynurenine [RHEA:24536]

Pathway: L-tryptophan degradation via kynurenine pathway (amino-acid degradation) in Pseudonocardia cypriaca.
